Carbohydrate-active enzymes of one genome, by CAZy family (locus or protein name [GenBank protein]).
Glycoside Hydrolases (GH) in 12 proteins; GlycosylTransferases (GT) in 22 proteins; Carbohydrate Esterases (CE) in 2 proteins; Carbohydrate-Binding Modules (CBM) in 2 proteins

GH3
  GW536_11420 (NagZ) [QIX55943.1]
  GW536_16870 [QIX56808.1]
GH17
  GW536_10885 [QIX55858.1]
GH23
  GW536_10100 [QIX55737.1]
GH23+CBM50+CBM50+CBM50+CBM50+CBM50
  GW536_09690 [QIX55679.1]
GH32
  GW536_12060 [QIX56053.1]
GH73
  GW536_06770 [QIX55222.1]
GH103
  GW536_02400 (MltB) [QIX54523.1]
GHnc
  GW536_08075 [QIX55422.1]
  GW536_07355 [QIX55315.1]
  GW536_10930 [QIX55866.1]
  GW536_13790 (MltG) [QIX56321.1]
GT2
  GW536_04950 [QIX54930.1]
  GW536_13660 [QIX57099.1]
  GW536_16540 [QIX56754.1]
  GW536_00530 [QIX54201.1]
  GW536_13655 [QIX56299.1]
GT4
  GW536_00540 [QIX54203.1]
  GW536_00545 [QIX54204.1]
  GW536_15125 (fragment) [QIX57123.1]
  GW536_15110 [QIX56525.1]
GT9
  GW536_13670 (WaaF) [QIX56301.1]
  GW536_13665 (WaaC) [QIX56300.1]
GT19
  GW536_13295 (LpxB) [QIX56239.1]
GT28
  GW536_17035 (MurG) [QIX56833.1]
GT30
  GW536_13645 [QIX56297.1]
GT41
  GW536_11175 [QIX55904.1]
  GW536_11220 [QIX55913.1]
GT51
  GW536_01715 (MrcB) [QIX54408.1]
  GW536_16350 [QIX56725.1]
GT83
  GW536_04935 [QIX54928.1]
GT119
  GW536_17040 (FtsW) [QIX57164.1]
  GW536_02395 (RodA) [QIX56882.1]
GTnc
  GW536_15045 (PseG) [QIX56514.1]
CE4
  GW536_02440 [QIX54528.1]
CE11
  GW536_17005 [QIX56829.1]
CBM50
  GW536_07870 [QIX55401.1]

Name of this entry: Piscirickettsia salmonis Ps-2192A.